Lysine biosynthesis in Ruegeria sp. (strain TM1040)
Subsystem of Path2Models BMID000000140659, a genome-scale metabolic model of Ruegeria sp. (strain TM1040). It holds 18 reactions and 35 genes.
The model assigns no subsystems; reactions are grouped by the KEGG pathway of their KEGG reaction, so a group may be only a fragment of its pathway. Arrows are two-way because the pipeline did not curate directions.

- ATP + L-aspartate(1-) <=> 4-phosphonato-L-aspartic acid(2-) + ADP in the intracellular. ATP:L-aspartate 4-phosphotransferase (EC 2.7.2.4), encoded by TM1040_0554 or TM1040_1934 or MetaCyc_GHCT_565_MONOMER or MetaCyc_GHCT_1966_MONOMER. KEGG R00480.
- H(+) + 4-phosphonato-L-aspartic acid(2-) + NADPH <=> L-aspartate 4-semialdehyde + NADP(+) + phosphate in the intracellular. L-Aspartate-4-semialdehyde:NADP+ oxidoreductase (phosphorylating) (EC 1.2.1.11), encoded by TM1040_3459 or MetaCyc_GHCT_3520_MONOMER. KEGG R02291.
- H(+) + NADH(2-) + L-aspartate 4-semialdehyde <=> L-homoserine zwitterion + NAD(+) in the intracellular. L-Homoserine:NAD+ oxidoreductase (EC 1.1.1.3), encoded by TM1040_2164. KEGG R01773.
- H(+) + L-aspartate 4-semialdehyde + NADPH <=> L-homoserine zwitterion + NADP(+) in the intracellular. L-homoserine:NADP+ oxidoreductase (EC 1.1.1.3), encoded by TM1040_2164 or MetaCyc_GHCT_2202_MONOMER. KEGG R01775.
- H(+) + NADPH + (S)-2,3-dihydrodipicolinate <=> (S)-2,3,4,5-tetrahydrodipicolinate(2-) + NADP(+) in the intracellular. 2,3,4,5-Tetrahydrodipicolinate:NADP+ oxidoreductase (EC 1.3.1.26), encoded by TM1040_0087. KEGG R04199.
- H2O + L-saccharopine + NADP(+) <=> H(+) + allysine zwitterion + NADPH + L-glutamate in the intracellular. N6-(L-1,3-Dicarboxypropyl)-L-lysine:NADP+ oxidoreductase (EC 1.5.1.10, 1.5.1.9), encoded by TM1040_0106 or MetaCyc_GHCT_106_MONOMER. KEGG R02315.
- L-2-succinylamino-6-oxoheptanedioate(3-) + L-glutamate <=> N-(3-carboxylatopropionyl)-LL-2,6-diaminopimelate(2-) + 2-oxoglutarate in the intracellular. N-Succinyl-L-2,6-diaminoheptanedioate:2-oxoglutarate amino-transferase (EC 2.6.1.17), encoded by TM1040_0665 or MetaCyc_GHCT_676_MONOMER. KEGG R04475.
- H2O + L-saccharopine + NAD(+) <=> H(+) + NADH(2-) + 2-oxoglutarate + L-lysinium(1+) in the intracellular. N6-(L-1,3-Dicarboxypropyl)-L-lysine:NAD+ oxidoreductase (L-lysine-forming) (EC 1.5.1.7), encoded by TM1040_0107 or MetaCyc_GHCT_107_MONOMER. KEGG R00715.
- H(+) + meso-2,6-diaminopimelic acid dizwitterion <=> CO(2) + L-lysinium(1+) in the intracellular. meso-2,6-diaminoheptanedioate carboxy-lyase (L-lysine-forming) (EC 4.1.1.20), encoded by TM1040_3495 or MetaCyc_GHCT_3562_MONOMER. KEGG R00451.
- H(+) + NADH(2-) + (S)-2,3-dihydrodipicolinate <=> (S)-2,3,4,5-tetrahydrodipicolinate(2-) + NAD(+) in the intracellular. 2,3,4,5-Tetrahydrodipicolinate:NAD+ oxidoreductase (EC 1.3.1.26), encoded by TM1040_0087. KEGG R04198.
- H2O + (S)-2,3,4,5-tetrahydrodipicolinate(2-) + succinyl-CoA(5-) <=> CoA + L-2-succinylamino-6-oxoheptanedioate(3-) in the intracellular. Succinyl-CoA:2,3,4,5-tetrahydropyridine-2,6-dicarboxylate N-succinyltransferase (EC 2.3.1.117), encoded by TM1040_3009. KEGG R04365.
- H(+) + H2O + (S)-2,3,4,5-tetrahydrodipicolinate(2-) <=> (S)-2-amino-6-oxopimelate in the intracellular. R04336 (EC 3.5.99.-), no gene assigned. KEGG R04336.
- succinate(2-) + (2S,6S)-2,6-diaminopimelic acid dizwitterion <=> N-(3-carboxylatopropionyl)-LL-2,6-diaminopimelate(2-) + H2O in the intracellular. N-Succinyl-LL-2,6-diaminoheptanedioate amidohydrolase (EC 3.5.1.18), encoded by TM1040_2996 or TM1040_3116 or MetaCyc_GHCT_3047_MONOMER or MetaCyc_GHCT_3168_MONOMER. KEGG R02734.
- pyruvate + L-aspartate 4-semialdehyde <=> H(+) + H2O + (4S)-4-hydroxy-2,3,4,5-tetrahydro-(2S)-dipicolinate in the intracellular. L-aspartate-4-semialdehyde hydro-lyase [adding pyruvate and cyclizing; (2S,4S)-4-hydroxy-2,3,4,5-tetrahydrodipicolinate-forming] (EC 4.3.3.-, 4.3.3.7), encoded by TM1040_0150 or TM1040_1594 or TM1040_3198 or MetaCyc_GHCT_3257_MONOMER or MetaCyc_GHCT_157_MONOMER or MetaCyc_GHCT_1622_MONOMER. KEGG R10147.
- H(+) + UDP-N-acetylmuramoyl-L-alanyl-D-glutamyl-6-carboxy-L-lysyl-D-alanyl-D-alanine + ADP + phosphate <=> UDP-N-acetylmuramoyl-L-alanyl-D-gamma-glutamyl-meso-2,6-diaminoheptanedioate(4-) + ATP + D-alanyl-D-alanine in the intracellular. UDP-N-acetylmuramoyl-L-alanyl-D-glutamyl-meso-2,6-diaminoheptanedioate:D-alanyl-D-alanine ligase(ADP-forming) (EC 6.3.2.10, 6.3.2.15), encoded by TM1040_2019 or MetaCyc_GHCT_2051_MONOMER. KEGG R04617.
- H(+) + UDP-N-acetylmuramoyl-L-alanyl-D-gamma-glutamyl-meso-2,6-diaminoheptanedioate(4-) + ADP + phosphate <=> ATP + meso-2,6-diaminopimelic acid dizwitterion + UDP-N-acetylmuramoyl-L-alanyl-D-glutamate(4-) in the intracellular. UDP-N-acetylmuramoyl-L-alanyl-D-glutamate:(L)-meso-2,6-diaminoheptanedioate gamma-ligase (ADP-forming) (EC 6.3.2.13), encoded by TM1040_2018 or MetaCyc_GHCT_2050_MONOMER. KEGG R02788.
- (2S,6S)-2,6-diaminopimelic acid dizwitterion <=> meso-2,6-diaminopimelic acid dizwitterion in the intracellular. LL-2,6-Diaminoheptanedioate 2-epimerase (EC 5.1.1.7), encoded by TM1040_2809 or MetaCyc_GHCT_2856_MONOMER. KEGG R02735.
- H2O + but-1-ene-1,2,4-tricarboxylate <=> (2R)-homocitrate in the intracellular. 2-Hydroxybutane-1,2,4-tricarboxylate hydro-lyase (EC 4.2.1.114, 4.2.1.36, 4.2.1.79), encoded by TM1040_1006. KEGG R03444.

Genes: TM1040_0554, TM1040_1934, MetaCyc_GHCT_565_MONOMER, MetaCyc_GHCT_1966_MONOMER, TM1040_3459, MetaCyc_GHCT_3520_MONOMER, TM1040_2164, MetaCyc_GHCT_2202_MONOMER, TM1040_2019, MetaCyc_GHCT_2051_MONOMER, TM1040_0150, TM1040_1594, TM1040_3198, MetaCyc_GHCT_3257_MONOMER, MetaCyc_GHCT_157_MONOMER, MetaCyc_GHCT_1622_MONOMER, TM1040_0087, TM1040_3009, TM1040_0665, MetaCyc_GHCT_676_MONOMER, TM1040_2996, TM1040_3116, MetaCyc_GHCT_3047_MONOMER, MetaCyc_GHCT_3168_MONOMER, TM1040_2809, MetaCyc_GHCT_2856_MONOMER, TM1040_3495, MetaCyc_GHCT_3562_MONOMER, TM1040_0107, MetaCyc_GHCT_107_MONOMER, TM1040_0106, MetaCyc_GHCT_106_MONOMER, TM1040_2018, MetaCyc_GHCT_2050_MONOMER, TM1040_1006